Organism: Candidatus Profftella armatura DC, genome GCF_000441555.1 (Betaproteobacteria); 3 of 8 orthologous groups of one pathway present.

- CysN, Sulfate adenylyltransferase large subunit (COG2895; EC 2.7.7.4): SSDC_RS01760 (WP_020915598.1, 437 aa)
  sulfate + ATP + H(+) = adenosine 5'-phosphosulfate + diphosphate
- CysH, Phosphoadenylyl sulfate (PAPS) reductase (COG0175; EC 1.8.4.8): SSDC_RS01750 (WP_020915596.1, 244 aa), SSDC_RS01755 (WP_020915597.1, 312 aa)
  [thioredoxin]-disulfide + sulfite + adenosine 3',5'-bisphosphate + 2 H(+) = [thioredoxin]-dithiol + 3'-phosphoadenylyl sulfate
- CysI, Sulfite reductase beta subunit (hemoprotein) (COG0155; EC 1.8.1.2): SSDC_RS01740 (WP_020915594.1, 550 aa)
  hydrogen sulfide + 3 NADP(+) + 3 H2O = sulfite + 3 NADPH + 4 H(+)
Not found in this genome: MET3 (COG2046), CysC (COG0529), CysJ (COG0369), CysE (COG1045), CysK (COG0031)

Pathway or system: Cysteine biosynthesis.
